MapMan bin: Protein homeostasis > ubiquitin-proteasome system > membrane-associated protein degradation > ER-associated protein degradation (ERAD) > HRD1 E3 ubiquitin ligase complex > associated plant-specific component PAWH
Species: Acer truncatum
Database: MapMan bin assignment (PLAZA 5.0)
Identifier: 19.2.4.2.1.6
Parent bin: Protein homeostasis > ubiquitin-proteasome system > membrane-associated protein degradation > ER-associated protein degradation (ERAD) > HRD1 E3 ubiquitin ligase complex

Genes assigned to this bin (1):
- Atru.chr9.1283
